1347903.3 (emmamglass/ProbioticsAndWomensHealth), a genome-scale metabolic model of Lederbergia wuyishanensis: subsystems with one or two reactions
The model file names no subsystems; reactions are grouped by the subsystem or pathway that their identifiers have in BiGG, VMH, KEGG or MetaCyc, so a group may be only a fragment of its pathway.
Identifiers like aba:Acid345_0731 are KEGG genes, often of other species, which seem to stand in for this genome's matching genes.

Ether lipid metabolism
1. Plasmenylethanolamine ethanolamine phosphohydrolase (rxn31520_c), EC 3.1.4.3
   Plasmenylethanolamine + H2O <-> 1-Alkenyl-2-acylglycerol + H+ + Phosphoethanolamine  (cytosol)
   Genes: aba:Acid345_0731
2. R07385 (rxn33140_c), EC 3.1.4.4
   H2O + Plasmenylethanolamine <-> 2-Acyl-1-(1-alkenyl)-sn-glycero-3-phosphate + H+ + Aminoethanol  (cytosol)
   Genes: dex:HWD60_04795 or pve:UC34_13150 or abf:AMK58_13190

Caprolactam degradation
1. N-cyclohexylformamide hydro-lyase (rxn04023_c), EC 4.2.1.103
   N-Cyclohexylformamide + H+ <-> Cyclohexyl isocyanide + H2O  (cytosol)
   Genes: abu:Abu_1562 or cfus:CYFUS_000268 or asui:ASUIS_1800 or sig:N596_05725
2. epsilon-Caprolactone lactonohydrolase (rxn02663_c), EC 3.1.1.-, 3.1.1.17
   2-Oxepanone + H2O -> 6-Hydroxyhexanoate + H+  (cytosol)
   Genes: lmoi:VV02_16325

nylon-6 oligomer degradation
1. N-(6-Aminohexanoyl)-6-aminohexanoate amidohydrolase (rxn00044_c), EC 3.5.1.46
   N-(6-Aminohexanoyl)-6-aminohexanoate + H2O <-> 2 Epsilcapramine  (cytosol)
   Genes: arr:ARUE_c40930

Ethylbenzene degradation
1. R05506 (rxn33363_c), EC 2.3.1.-, 2.3.1.16
   Benzoyl acetyl-CoA + CoA <-> Benzoyl-CoA + Acetyl-CoA  (cytosol)
   Genes: bag:Bcoa_2269

citrate lyase activation
1. Atp:3'-Dephospho-Coa 5-Triphosphoribosyltransferase (rxn09320_c), EC 2.4.2.52, 2.7.8.25
   Dephospho-CoA + ATP <-> 2'-(5''-triphosphoribosyl)-3'-dephospho-CoA + Adenine  (cytosol)
   Genes: auh:AWM75_07060

Phenylpropanoid biosynthesis
1. Beta-D-Glucosyl-2-Coumarinate Glucohydrolase (rxn33569_c), EC 3.2.1.21
   beta-D-Glucosyl-2-coumarinate + H2O <-> beta-D-Glucose + 2-Coumarinate  (cytosol)
   Genes: now:GBF35_11770 or bkw:BkAM31D_09200 or paej:H70737_14385 or mfol:DXT68_14260 or noa:BKM31_32915 or bis:DXK01_002960 or salh:HMF8227_00894
2. S-Adenosyl-L-Methionine:Caffeoyl-Coa 3-O-Methyltransferase (rxn33703_c), EC 2.1.1.104
   5-Hydroxyferuloyl-CoA + S-Adenosyl-L-methionine <-> Sinapoyl-CoA + S-Adenosyl-homocysteine + H+  (cytosol)
   Genes: bce:BC4378 or pmar:B0X71_03695

C5-Branched dibasic acid metabolism
1. Itaconate--CoA ligase (ADP-forming) (rxn30152_c), EC 6.2.1.5
   Itaconate + ATP + CoA <-> Itaconyl-CoA + ADP + Phosphate  (cytosol)
   Genes: bfd:NCTC4823_02497 or bon:A361_09635

Biosynthesis of type II polyketide products
1. R09338 (rxn16179_c)
   15-Demethoxy-epsilon-rhodomycin + O2 + 2 GSH + H+ -> Rhodomycin B + Oxidized glutathione + H2O + CO2  (cytosol)
   Genes: ag:AAA83421
2. R09354 (rxn16195_c)
   Plicamycin -> 4'-keto-mithramycin + 2 H+  (cytosol)
   Genes: ag:CAK50787

Biosynthesis of unsaturated fatty acids
1. rxn07573 (rxn07573_c), EC 1.1.1.-
   3-Oxostearoyl-CoA + NADPH + H+ <-> 3-Hydroxystearoyl-CoA + NADP  (cytosol)
   Genes: pbut:DTO10_06810 or mhas:MHAS_02970 or ipo:Ilyop_1509 or caj:CIG1485E_0034 or acre:ACRYA_0130 or bon:A361_09500 or hhf:E2K99_11815 or bfd:NCTC4823_02670 or dwd:DSCW_59070 or bfd:NCTC4823_02422 or palb:EJC50_17900 or spoa:EQM13_17665 or amag:I533_04885 or des:DSOUD_2032 or bif:N288_21405 or dwd:DSCW_59060

superpathway of seleno-compound metabolism
1. O3-Acetyl-L-serine acetate-lyase (adding hydrogen sulfide) (rxn35480_c), EC 2.5.1.47
   O-Acetyl-L-serine + Selenide <-> Selenocysteine + Acetate  (cytosol)
   Genes: cbut:ATN24_11125 or bfd:NCTC4823_04139 or cml:BN424_58 or baco:OXB_0543

Aminoacyl-tRNA biosynthesis
1. Glu-Trna(Gln):L-Glutamine Amido-Ligase(Adp-Forming) (rxn10534_c), EC 6.3.5.7
   L-Glutamine + Glu-tRNA(Gln) + H2O + ATP <-> Gln-tRNA(Gln) + ADP + Phosphate + L-Glutamate + H+  (cytosol)
   Genes: bcoh:BC6307_00225 or bthv:CQJ30_03595 or spae:E2C16_06670 or bag:Bcoa_1631
2. Asp-tRNA(Asn):L-glutamine amido-ligase (ADP-forming) (rxn11595_c), EC 6.3.5.6
   Asn-tRNA(Asn) + ADP + Phosphate + L-Glutamate + 2 H+ <-> Asp-tRNA(Asn) + H2O + ATP + L-Glutamine  (cytosol)
   Genes: bcoh:BC6307_00225 or bthv:CQJ30_03595 or spae:E2C16_06670 or bag:Bcoa_1631

Styrene degradation
1. rxn03704 (rxn03704_c), EC 1.13.11.2
   3-Vinylcatechol + O2 -> 2-Hydroxy-6-oxoocta-2,4,7-trienoate + H+  (cytosol)
   Genes: baco:OXB_0861 or bfd:NCTC4823_00341 or spsy:AZE41_21360
2. Acrylamidase (rxn38278_c), EC 3.5.1.4
   Acrylamide + H2O -> Acrylate + NH3  (cytosol)
   Genes: bfd:NCTC4823_03039 or fbt:D770_25305 or vei:Veis_0353 or bco:Bcell_3835 or kpul:GXN76_14195 or lagg:B0E33_10030

Carbon fixation in photosynthetic organisms
1. Transketolase, Putative (rxn31366_c), EC 2.2.1.1
   D-fructose-6-phosphate + Glyceraldehyde3-phosphate <-> D-Xylulose5-phosphate + D-Erythrose4-phosphate  (cytosol)
   Genes: bfd:NCTC4823_02343 or apv:Apar_0129
2. Sedoheptulose 1,7-Bisphosphate D-Glyceraldehyde-3-Phosphate-Lyase (rxn31868_c), EC 4.1.2.-, 4.1.2.13
   D-Erythrose4-phosphate + Glycerone-phosphate <-> Sedoheptulose 1,7-bisphosphate  (cytosol)
   Genes: bfd:NCTC4823_00429

molybdenum cofactor biosynthesis
1. ATP:molybdopterin adenylyltransferase (rxn16574_c), EC 2.7.7.75
   Molybdopterin + ATP <-> 5'-O-{[({[(5aR,8R,9aR)-2-amino-4-oxo-6-sulfanyl-7-sulfido-3,5,5a,8,9a,10-hexahydro-4H-pyrano[3,2-g]pteridin-8-yl]methoxy}phosphinato)oxy]phosphinato}adenosine + PPi  (cytosol)
   Genes: bfd:NCTC4823_01324
2. Adenylyl-Molybdopterin:Molybdate Molybdate Transferase (Amp-Forming) (rxn16583_c), EC 2.10.1.1
   Molybdate + 5'-O-{[({[(5aR,8R,9aR)-2-amino-4-oxo-6-sulfanyl-7-sulfido-3,5,5a,8,9a,10-hexahydro-4H-pyrano[3,2-g]pteridin-8-yl]methoxy}phosphinato)oxy]phosphinato}adenosine + H+ <-> Mo-molybdopterin + H2O + AMP  (cytosol)
   Genes: aai:AARI_04680 or iva:Isova_2221 or bfd:NCTC4823_02298

fatty acid beta-oxidation II (peroxisome)
1. Acyl-Coa Oxidase (rxn35693_c), EC 1.3.3.6
   O2 + Hexanoyl-CoA -> (2E)-Hexenoyl-CoA + H2O2  (cytosol)
   Genes: chy:CHY_1350 or bfd:NCTC4823_00416 or ctc:CTC_01387 or eat:EAT1b_0815 or oih:OB1695

acetyl-CoA fermentation to butanoate II
1. (S)-3-Hydroxybutanoyl-CoA:NADP+ oxidoreductase (rxn03861_c), EC 1.1.1.157, 1.1.1.36
   3-Hydroxybutanoyl-CoA + NADP <-> NADPH + H+ + Acetoacetyl-CoA  (cytosol)
   Genes: nmk:CHR53_27220

trehalose degradation I (low osmolarity)
1. R06113 (rxn15074_c), EC 3.2.1.122, 3.2.1.93
   H2O + Trehalose 6-phosphate <-> beta-D-Glucose + beta-D-Glucose 6-phosphate  (cytosol)
   Genes: vim:GWK91_10030

unsaturated, even numbered fatty acid beta-oxidation
1. Atech2 (rxn32636_c), EC 4.2.1.119, 4.2.1.17, 4.2.1.55
   3-Hydroxybutanoyl-CoA <-> H2O + Crotonyl-CoA  (cytosol)
   Genes: dex:HWD60_13890

beta-alanine biosynthesis II
1. Propionate--Coa Ligase (rxn28089_c), EC 6.2.1.1, 6.2.1.17
   ATP + CoA + Propionate -> PPi + AMP + H+ + Propionyl-CoA  (cytosol)
   Genes: bmet:BMMGA3_03050 or bon:A361_22445

lactose degradation II
1. 3-Ketolactose Hydrolase (rxn38162_c), EC 3.2.1.23
   3-Ketolactose + H2O <-> 3-Keto-beta-D-galactose + beta-D-Glucose  (cytosol)
   Genes: tsc:TSC_c19250 or nmk:CHR53_25525 or grc:GI584_08315 or bthv:CQJ30_02970 or alus:STSP2_02529 or pmw:B2K_29645 or lrs:PX52LOC_03356

Nitrotoluene degradation
1. acetyl-CoA:2,4-diamino-6-nitrotoluene N-acetyltransferase (rxn07826_c), EC 2.3.1.5
   2,4-Diamino-6-nitrotoluene + Acetyl-CoA -> 4-Acetamido-2-amino-6-nitrotoluene + CoA  (cytosol)
   Genes: pow:IJ21_44790

pyruvate fermentation to acetate and lactate I
1. Pyruvate Dehydrogenase (rxn30418_c), EC 1.2.1.-, 1.2.1.M10, 1.2.4.1
   NAD + CoA + Pyruvate <-> NADH + CO2 + Acetyl-CoA  (cytosol)
   Genes: bfd:NCTC4823_02637 or vmo:VMUT_1161 or bon:A361_08800 or bhk:B4U37_09080 or bfd:NCTC4823_01911 or bfd:NCTC4823_02638 or dca:Desca_0775

Polycyclic aromatic hydrocarbon degradation
1. Cis-4,5-Dihydroxycyclohexa-1(6),2-Diene-1,2-Dicarboxylate:Nad+ Oxidoreductase (rxn03587_c), EC 1.3.1.64
   Phthalate-4,5-cis-dihydrodiol + NAD -> 4,5-Dihydroxyphthalate + NADH + H+  (cytosol)
   Genes: are:AL755_04590
2. 1-Hydroxy-2-Naphthoate,Nadh:Oxygen Oxidoreductase (2-Hydroxylating, Decarboxylating) (rxn03906_c), EC 1.14.13.1, 1.14.13.135
   1-Hydroxy-2-naphthoate + NADH + O2 + 2 H+ -> 1,2-Naphthalenediol + H2O + NAD + CO2  (cytosol)
   Genes: aca:ACP_1941

Lipoic acid metabolism
1. ATP:lipoate adenylyltransferase (rxn15699_c), EC 2.7.7.63
   (R)-Lipoic acid + ATP -> PPi + Lipoyl-AMP  (cytosol)
   Genes: bfd:NCTC4823_02826 or mbv:MBOVPG45_0010
2. rxn07585 (rxn07585_c), EC 2.7.7.63
   Lipoyl-AMP + Apoprotein <-> Protein N6-(lipoyl)lysine + AMP + 2 H+  (cytosol)
   Genes: bfd:NCTC4823_02826 or mbv:MBOVPG45_0010

Penicillin and cephalosporin biosynthesis
1. Cephalosporin-C acetylhdrolase (rxn02196_c), EC 3.1.1.41
   Cephalosporin C + H2O <-> Deacetylcephalosporin C + Acetate + H+  (cytosol)
   Genes: bcoh:BC6307_05935

cyanate degradation
1. Carbonic acid hydro-lyase (rxn37640_c), EC 4.2.1.1
   H+ + H2CO3 <-> H2O + CO2  (cytosol)
   Genes: mei:Msip34_0490 or alg:AQULUS_11450 or acom:CEW83_16885 or bfd:NCTC4823_03012

enterobacterial common antigen biosynthesis
1. Udp-N-Acetyl-D-Glucosamine:Undecaprenyl-Phosphate N-Acetyl-D-Glucosamine Phosphotransferase (rxn08040_c), EC 2.7.8.33
   UDP-N-acetylglucosamine + Undecaprenylphosphate <-> Undecaprenyl diphospho N-acetyl-glucosamine + UMP  (cytosol)
   Genes: bfd:NCTC4823_03773 or bun:Bun01g_12450

glycerol degradation V
1. Phosphoenolpyruvate:glycerone phosphotransferase (rxn00745_c), EC 2.7.1.121
   Glycerone + Phosphoenolpyruvate -> Pyruvate + Glycerone-phosphate  (cytosol)
   Genes: tpro:Ga0080559_TMP3676 or amyc:CU254_31160

Arachidonic acid metabolism
1. Glutathione: 15-HPETE oxidoreductase (rxn04841_c), EC 1.11.1.9
   15(S)-HPETE + 2 GSH -> 15(S)-HETE + H2O + Oxidized glutathione  (cytosol)
   Genes: bis:DXK01_017735 or bco:Bcell_0849
2. Glutathione: 5-HPETE oxidoreductase (rxn04840_c), EC 1.11.1.9
   5(S)-HPETE + 2 GSH -> 5-HETE + H2O + Oxidized glutathione  (cytosol)
   Genes: bis:DXK01_017735 or bco:Bcell_0849

Biosynthesis of ansamycins
1. 1-deoxy-1-imino-D-erythrose 4-phosphate synthase (rxn38499_c), EC 2.2.1.1
   Aminofructose 6-phosphate + ribose-5-phosphate <-> Iminoerythrose 4-phosphate + Sedoheptulose7-phosphate  (cytosol)
   Genes: bfd:NCTC4823_02343 or apv:Apar_0129
2. rxn04448 (rxn04448_c), EC 4.2.1.144
   AminoDHS -> AHBA + H2O + H+  (cytosol)
   Genes: byl:A4V09_22175

Glycosphingolipid biosynthesis - ganglio series
1. N-Acetyl-D-galactosaminyl-(N-acetylneuraminyl)-D-galactosyl-D- glucosylceramide N-acetylhexosaminohydrolase (rxn15478_c), EC 3.2.1.52
   GM2 + H2O <-> N-Acetyl-beta-D-galactosamine + GM3  (cytosol)
   Genes: sst:SSUST3_0785 or fbe:FF125_09250 or ssa:SSA_1144

superpathway of cytosolic glycolysis (plants), pyruvate dehydrogenase and TCA cycle
1. 2-Oxoglutarate dehydrogenase complex (rxn17745_c), EC 1.2.1.M9, 1.2.4.2, 1.8.1.4
   NAD + CoA + 2-Oxoglutarate <-> NADH + CO2 + Succinyl-CoA  (cytosol)
   Genes: bhk:B4U37_09080 or bfd:NCTC4823_02310 or bfd:NCTC4823_01911 or bfd:NCTC4823_02309

Carotenoid biosynthesis
1. 15-cis-phytoene:plastoquinone oxidoreductase (rxn16496_c), EC 1.3.5.5
   15-cis-Phytoene + Plastoquinone <-> (15Z,9'Z)-di-cis-phytofluene + Plastoquinol  (cytosol)
   Genes: bfm:BP422_05030
2. 15,9'-dicis-phytofluene:plastoquinone oxidoreductase (rxn16497_c), EC 1.3.5.5
   Plastoquinone + (15Z,9'Z)-di-cis-phytofluene <-> Plastoquinol + (6E,10Z,12E,14E,16Z,18E,20E,22Z,26E)-2,6,10,14,19,23,27,31-octamethyldotriaconta-2,6,10,12,14,16,18,20,22,26,30-undecaene  (cytosol)
   Genes: bfm:BP422_05030

Isoflavonoid biosynthesis
1. 2',7-dihydroxy-4',5'-methylenedioxyisoflavone reductase (rxn38372_c), EC 1.3.1.45
   Vestitone + NADP <-> 2'-Hydroformononetin + NADPH + 2 H+  (cytosol)
   Genes: beba:BWI17_11825

Fluorobenzoate degradation
1. 5-fluoromuconolactone lactonohydrolase (rxn07908_c), EC 3.1.1.45
   5-Fluoromuconolactone + H2O <-> F- + 2 H+ + Maleylacetate  (cytosol)
   Genes: lrs:PX52LOC_05930
2. 4-fluoromuconolactone lactonohydrolase (rxn07909_c), EC 3.1.1.45
   4-Fluoromuconolactone + H2O <-> 2 H+ + F- + Maleylacetate  (cytosol)
   Genes: lrs:PX52LOC_05930

Toluene degradation
1. Dienelactone Hydrolase (rxn16084_c), EC 3.1.1.45
   2-Chloro-5-methyl-cis-dienelactone + H2O <-> 2-Chloro-5-methylmaleylacetate + H+  (cytosol)
   Genes: lrs:PX52LOC_05930
2. Dienelactone Hydrolase (rxn16082_c), EC 3.1.1.45
   3-Chloro-2-methylmaleylacetate + H+ -> 3-Chloro-2-methyldienelactone + H2O  (cytosol)
   Genes: lrs:PX52LOC_05930

N-Glycan biosynthesis
1. GDPmannose:dolichyl-phosphate O-beta-D-mannosyltransferase (rxn05918_c), EC 2.4.1.83
   Dolichyl phosphate + H+ + GDP-mannose <-> Dolichyl phosphate D-mannose + GDP  (cytosol)
   Genes: pcl:Pcal_0481

Steroid degradation
1. Androsta-1,4-Diene-3,17-Dione,Nadh:Oxygen Oxidoreductase (9Alpha-Hydroxylating) (rxn16701_c), EC 1.14.13.142
   1,4-Androstadiene-3,17-dione + NADH + O2 + H+ -> 9alpha-Hydroxyandrosta-1,4-diene-3,17-dione + H2O + NAD  (cytosol)
   Genes: samy:DB32_002248 or gmr:GmarT_59890
2. 3-Hydroxy-9,10-Secoandrosta-1,3,5(10)-Triene-9,17-Dione,Fmnh2:Oxygen Oxidoreductase (rxn16660_c), EC 1.14.14.12
   3-HSA + O2 + FMNH2 -> 3,4-Dihydroxy-9,10-secoandrosta-1,3,5(10)-triene-9,17-dione + H2O + FMN  (cytosol)
   Genes: paut:Pdca_21060

Dioxin degradation
1. Salicylate Nadh Oxygen Oxidoreductase 1 Hydroxylating Decarboxylating (rxn31404_c), EC 1.14.13.1
   SALC + NADH + O2 + 2 H+ -> H2O + NAD + CO2 + Catechol  (cytosol)
   Genes: aca:ACP_1941

D-Arginine and D-ornithine metabolism
1. D-Arginine:2-oxoglutarate aminotransferase (rxn06281_c), EC 2.6.1.21
   D-Arginine + 2-Oxo acid <-> 2-Oxo-5-guanidinopentanoate + D-Amino acid  (cytosol)
   Genes: bfd:NCTC4823_01255
2. D-Ornithine:2-oxoglutarate aminotransferase (rxn06168_c), EC 2.6.1.21
   D-Ornithine + 2-Oxo acid <-> 2-Oxo-5-aminovalerate + D-Amino acid  (cytosol)
   Genes: bfd:NCTC4823_01255

S-methyl-5'-thioadenosine degradation III
1. S-Methyl-5'-Thioadenosine Amidohydrolase (rxn16503_c), EC 3.5.4.31
   H2O + H+ + 5-Methylthioadenosine <-> 5'-Deoxy-5'-methylthioinosine + NH3  (cytosol)
   Genes: nvr:FEJ81_21300

Sesquiterpenoid and triterpenoid biosynthesis
1. squalene mutase (cyclizing) (rxn05071_c), EC 4.2.1.129
   Supraene + H2O -> 22-Hopanol  (cytosol)
   Genes: gme:Gmet_2820
2. squalene mutase (cyclizing) (rxn05070_c), EC 5.4.99.17
   Supraene -> Diploptene  (cytosol)
   Genes: gme:Gmet_2820

L-lysine biosynthesis I
1. L-Aspartate-4-Semialdehyde Hydro-Lyase (Adding Pyruvate And Cyclizing) (rxn01644_c), EC 4.2.1.52
   Pyruvate + L-Aspartate4-semialdehyde -> Dihydrodipicolinate + 2 H2O + H+  (cytosol)

superpathway of phospholipid biosynthesis I (bacteria)
1. Acyl-Coa:Sn-Glycerol-3-Phosphate 1-O-Acyltransferase (rxn10204_c), EC 2.3.1.15
   Glycerol-3-phosphate + strcoa <-> 1-octadecanoyl-sn-glycerol 3-phosphate + CoA  (cytosol)

Monoterpenoid biosynthesis
1. Geranyl-Diphosphate Diphosphate-Lyase [Cyclizing, (-)-Endo-Fenchol-Forming] (rxn01467_c), EC 4.2.3.10
   H2O + Geranyldiphosphate <-> Fenchyl alcohol + PPi + H+  (cytosol)

nitrate reduction I (denitrification)
1. Trans-Rxn0-239.Cp (rxn09004_c)
   Nitrite [extracellular] + Nitrate [extracellular] <-> Nitrate [cytosol] + Nitrite [cytosol]

poly(ribitol phosphate) wall teichoic acid biosynthesis I (B. subtilis)
1. Udp-N-Acetyl-D-Mannosamine:N-Acetyl-Beta-D-Glucosaminyldiphosphoundecaprenol Beta-1,4-N-Acetylmannosaminyltransferase (rxn03852_c), EC 2.4.1.187
   Undecaprenyl diphospho N-acetyl-glucosamine + UDP-N-acetyl-D-mannosamine <-> N-Acetyl-beta-D-mannosaminyl-1,4-N-acetyl-D- glucosaminyldiphosphoundecaprenol + UDP  (cytosol)

rubber biosynthesis
1. Farnesyl Diphosphate:Isopentenyl Diphosphate Farnesyl Cistransferase (rxn03843_c), EC 2.5.1.-
   Isopentenyldiphosphate + Farnesyldiphosphate -> trans,trans,cis-Geranylgeranyl diphosphate + PPi + H+  (cytosol)

oleoresin monoterpene volatiles biosynthesis
1. (-)-Beta-Phellandrene Synthase (rxn24055_c), EC 4.2.3.52
   Geranyldiphosphate -> PPi + H+ + (-)-beta-Phellandrene  (cytosol)

iron reduction and absorption
1. RXN-9458.ce (rxn25583_c)
   2 Fe2+ [extracellular] <-> 2 Fe2+ [cytosol]

capsaicin biosynthesis
1. rxn41088_c
   9 NADPH + 8 H+ + Isobutyryl-CoA + 2 Malonyl-acyl-carrierprotein- <-> (E)-8-methyl-6-nonenoate + 5 H2O + 9 NADP + CoA + 2 ACP  (cytosol)
2. RXN-8926 (rxn25238_c)
   3 H2O + H+ + Isobutyryl-CoA + 2 Malonyl-acyl-carrierprotein- <-> 4 O2 + CoA + 2 ACP + (E)-8-methyl-6-nonenoate  (cytosol)

1,3-propanediol biosynthesis (engineered)
1. D-glucose transport in via proton symport (rxn05573_c)
   D-Glucose [extracellular] + H+ [extracellular] <-> D-Glucose [cytosol] + H+ [cytosol]